# Vesicle trafficking > post-Golgi trafficking > vesicle tethering > RAB-GTPase activities > E-class RAB GTPase

Organism: Punica granatum
Source: MapMan bin assignment (PLAZA 5.0)

Genes assigned to this bin (5):
PGR044G1527, PGR004G2361, PGR119G0281, PGR142G0410, PGR102G2330

Identifier: 22.3.4.1.5
Parent bin: Vesicle trafficking > post-Golgi trafficking > vesicle tethering > RAB-GTPase activities
